Gut microbiome atlas model msp_0926: D-Alanine metabolism
Organism: unclassified Dialister (metagenomic species pangenome msp_0926)
3 reactions.
The model file names no subsystems; reactions are grouped by the subsystem or pathway that their identifiers have in BiGG, VMH, KEGG or MetaCyc, so a group may be only a fragment of its pathway.

1. L-Alanine racemase (rxn00283), EC 5.1.1.1
   L-Alanine <=> D-Alanine  (cytosol)

2. D-Alanine:2-oxoglutarate aminotransferase (rxn00849), EC 2.6.1.21
   2-Oxoglutarate + D-Alanine <=> Pyruvate + D-Glutamate  (cytosol)

3. D-AlanineD-Alanine ligase (ADP-forming) (rxn00851), EC 6.3.2.4
   ATP + 2 D-Alanine => ADP + Phosphate + H+ + Ala-Ala  (cytosol)